Organism: Halorussus pelagicus RC-68, genome GCF_004087835.1 (Euryarchaeota); 1 of 12 orthologous groups of one pathway present.

- RlmE, 23S rRNA U2552 (ribose-2'-O)-methylase RlmE/FtsJ (COG0293; EC 2.1.1.166): EP007_RS07475 (WP_128477059.1, 252 aa)
Not found in this genome: RlmF (COG3129), RlmH (COG1576), RlmJ (COG2961), RlmK (COG1092), RlmL (COG0116), RlmM (COG2933), RlmN (COG0820), RlhA (COG0826), RluA (COG0564), MrnC (COG1939), YhaM (COG3481)

Pathway or system: 23S rRNA modification.
